Oxidative phosphorylation in Marilutibacter alkalisoli

Class: Energy metabolism. Proteins placed by automatic annotation (unreviewed entries).

Member: cytochrome-c oxidase (EC 7.1.1.9). Genes: ctaD (FKV23_01110, A0A514BNA7), ccoN (FKV23_06780, A0A514BR15), ctaD (FKV23_14290, A0A514BUY6)
  4 Fe(II)-[cytochrome c] + O2 + 8 H(+)(in) = 4 Fe(III)-[cytochrome c] + 2 H2O + 4 H(+)(out) [RHEA:11436]
Other members. Genes: ccoP (FKV23_06795, A0A514BR14)
